Transport, periplasmatic in Herbaspirillum huttiense AU6965 10 3 (part 1 of 2)
Subsystem of AGORA2 Herbaspirillum huttiense AU6965 10 3, a genome-scale metabolic model of Herbaspirillum huttiense AU6965 10 3, version 2.01. It holds 303 reactions.
Reactions are grouped by the subsystem they have in other AGORA2 strains.

reaction | equation | compartment | EC | gene rule | PMID
(S)-propane-1,2-diol diffusion extracellular to periplasm | (S)-propane-1,2-diol [extracellular] <-> (S)-propane-1,2-diol [periplasm] | several | - | - | -
S-Propane-1,2-diol facilitated transport, periplasmatic | (S)-propane-1,2-diol [periplasm] <-> (S)-propane-1,2-diol [cytoplasm] | several | - | - | -
meso-2,6-Diaminoheptanedioate diffusion extracellular to periplasm | meso-2,6-Diaminoheptanedioate [extracellular] <-> meso-2,6-Diaminoheptanedioate [periplasm] | several | - | - | -
meso-2,6-Diaminoheptanedioate transport via proton symport, reversible, periplasmatic | meso-2,6-Diaminoheptanedioate [periplasm] + proton [periplasm] <-> meso-2,6-Diaminoheptanedioate [cytoplasm] + proton [cytoplasm] | several | - | - | -
2-Hydroxyphenylacetate diffusion extracellular to periplasm | 2-Hydroxyphenylacetate [extracellular] <-> 2-Hydroxyphenylacetate [periplasm] | several | - | - | -
2-Hydroxyphenylacetate transport in via proton symport reversible, periplasmatic | 2-Hydroxyphenylacetate [periplasm] + proton [periplasm] <-> 2-Hydroxyphenylacetate [cytoplasm] + proton [cytoplasm] | several | - | - | -
L-arabinitol diffusion extracellular to periplasm | L-arabinitol [extracellular] <-> L-arabinitol [periplasm] | several | - | - | -
L-Arabitol Transport in via Proton Symporter, periplasmatic | L-arabinitol [periplasm] + proton [periplasm] <-> L-arabinitol [cytoplasm] + proton [cytoplasm] | several | - | - | -
N-acetyl-D-glucosamine diffusion extracellular to periplasm | N-acetyl-D-glucosamine [extracellular] <-> N-acetyl-D-glucosamine [periplasm] | several | - | - | -
N-acetylglucosamine transport via proton symport irreversible, periplasmatic | N-acetyl-D-glucosamine [periplasm] + proton [periplasm] -> N-acetyl-D-glucosamine [cytoplasm] + proton [cytoplasm] | several | - | - | -
N-Acetyl-D-glucosamine transport via PEP:Pyr PTS, periplasmatic | N-acetyl-D-glucosamine [periplasm] + Phosphoenolpyruvate [cytoplasm] -> N-acetyl-D-glucosamine 6-phosphate(2-) [cytoplasm] + Pyruvate [cytoplasm] | several | - | - | -
acetate diffusion extracellular to periplasm | Acetate [extracellular] <-> Acetate [periplasm] | several | - | - | -
acetate transporter, periplasmatic | Acetate [periplasm] <-> Acetate [cytoplasm] | several | - | - | -
Adenosylcobalamin diffusion extracellular to periplasm | Adenosylcobalamin [extracellular] <-> Adenosylcobalamin [periplasm] | several | - | - | -
Adenosylcobalamin transport via ABC system, periplasmatic | Adenosylcobalamin [periplasm] + ATP [cytoplasm] + Water [cytoplasm] -> Adenosylcobalamin [cytoplasm] + ADP [cytoplasm] + proton [cytoplasm] + hydrogenphosphate [cytoplasm] | several | - | - | -
2-Oxoglutarate diffusion extracellular to periplasm | 2-Oxoglutarate [extracellular] <-> 2-Oxoglutarate [periplasm] | several | - | - | -
2-oxoglutarate reversible transport via symport, periplasmatic | 2-Oxoglutarate [periplasm] + proton [periplasm] <-> 2-Oxoglutarate [cytoplasm] + proton [cytoplasm] | several | - | - | -
L-alanyl-L-aspartate diffusion extracellular to periplasm | L-alanyl-L-aspartate [extracellular] <-> L-alanyl-L-aspartate [periplasm] | several | - | - | -
L-alanyl-L-aspartate transport via ABC system, periplasmatic | L-alanyl-L-aspartate [periplasm] + ATP [cytoplasm] + Water [cytoplasm] -> ADP [cytoplasm] + L-alanyl-L-aspartate [cytoplasm] + proton [cytoplasm] + hydrogenphosphate [cytoplasm] | several | - | - | -
L-alanyl-L-glutamine diffusion extracellular to periplasm | L-alanyl-L-glutamine [extracellular] <-> L-alanyl-L-glutamine [periplasm] | several | - | - | -
L-alanyl-L-glutamine transport via ABC system, periplasmatic | L-alanyl-L-glutamine [periplasm] + ATP [cytoplasm] + Water [cytoplasm] -> ADP [cytoplasm] + L-alanyl-L-glutamine [cytoplasm] + proton [cytoplasm] + hydrogenphosphate [cytoplasm] | several | - | - | -
L-alanyl-L-glutamate diffusion extracellular to periplasm | L-alanyl-L-glutamate [extracellular] <-> L-alanyl-L-glutamate [periplasm] | several | - | - | -
L-alanyl-L-glutamate transport via ABC system, periplasmatic | L-alanyl-L-glutamate [periplasm] + ATP [cytoplasm] + Water [cytoplasm] -> ADP [cytoplasm] + L-alanyl-L-glutamate [cytoplasm] + proton [cytoplasm] + hydrogenphosphate [cytoplasm] | several | - | - | -
L-alanylglycine diffusion extracellular to periplasm | L-alanylglycine [extracellular] <-> L-alanylglycine [periplasm] | several | - | - | -
L-alanylglycine transport via ABC system, periplasmatic | L-alanylglycine [periplasm] + ATP [cytoplasm] + Water [cytoplasm] -> ADP [cytoplasm] + L-alanylglycine [cytoplasm] + proton [cytoplasm] + hydrogenphosphate [cytoplasm] | several | - | - | -
L-alanyl-L-histidine diffusion extracellular to periplasm | L-alanyl-L-histidine [extracellular] <-> L-alanyl-L-histidine [periplasm] | several | - | - | -
L-alanyl-L-histidine transport via ABC system, periplasmatic | L-alanyl-L-histidine [periplasm] + ATP [cytoplasm] + Water [cytoplasm] -> ADP [cytoplasm] + L-alanyl-L-histidine [cytoplasm] + proton [cytoplasm] + hydrogenphosphate [cytoplasm] | several | - | - | -
L-alanyl-L-leucine diffusion extracellular to periplasm | L-alanyl-L-leucine [extracellular] <-> L-alanyl-L-leucine [periplasm] | several | - | - | -
L-alanyl-L-leucine transport via ABC system, periplasmatic | L-alanyl-L-leucine [periplasm] + ATP [cytoplasm] + Water [cytoplasm] -> ADP [cytoplasm] + L-alanyl-L-leucine [cytoplasm] + proton [cytoplasm] + hydrogenphosphate [cytoplasm] | several | - | - | -
L-alanyl-L-threonine diffusion extracellular to periplasm | L-alanyl-L-threonine [extracellular] <-> L-alanyl-L-threonine [periplasm] | several | - | - | -
L-alanyl-L-threonine transport via ABC system, periplasmatic | L-alanyl-L-threonine [periplasm] + ATP [cytoplasm] + Water [cytoplasm] -> ADP [cytoplasm] + L-alanyl-L-threonine [cytoplasm] + proton [cytoplasm] + hydrogenphosphate [cytoplasm] | several | - | - | -
L-alanine diffusion extracellular to periplasm | L-alanine [extracellular] <-> L-alanine [periplasm] | several | - | - | -
L-Alanine Reversible Transport via Proton Symport, periplasmatic | L-alanine [periplasm] + proton [periplasm] <-> L-alanine [cytoplasm] + proton [cytoplasm] | several | - | - | -
D-Arabinose diffusion extracellular to periplasm | D-Arabinose [extracellular] <-> D-Arabinose [periplasm] | several | - | - | -
L-arabinose transport via ABC system, periplasmatic | D-Arabinose [periplasm] + ATP [cytoplasm] + Water [cytoplasm] -> ADP [cytoplasm] + D-Arabinose [cytoplasm] + proton [cytoplasm] + hydrogenphosphate [cytoplasm] | several | - | - | -
L-arabinose diffusion extracellular to periplasm | L-arabinose [extracellular] <-> L-arabinose [periplasm] | several | - | - | -
L-arabinose transport via ABC system, periplasmatic | L-arabinose [periplasm] + ATP [cytoplasm] + Water [cytoplasm] -> ADP [cytoplasm] + L-arabinose [cytoplasm] + proton [cytoplasm] + hydrogenphosphate [cytoplasm] | several | 3.6.3.17 | - | -
Arbutin diffusion extracellular to periplasm | Arbutin [extracellular] <-> Arbutin [periplasm] | several | - | - | -
arbutin transport via PEP:Pyr PTS, periplasmatic | Arbutin [periplasm] + Phosphoenolpyruvate [cytoplasm] -> Arbutin 6-phosphate [cytoplasm] + Pyruvate [cytoplasm] | several | - | - | -
L-arginine diffusion extracellular to periplasm | L-arginine [extracellular] <-> L-arginine [periplasm] | several | - | - | -
L-arginine transport via ABC system, periplasmatic | L-arginine [periplasm] + ATP [cytoplasm] + Water [cytoplasm] -> ADP [cytoplasm] + L-arginine [cytoplasm] + proton [cytoplasm] + hydrogenphosphate [cytoplasm] | several | 3.6.3.21 | - | -
Y+Lat2 Utilized Transport, periplasmatic | L-arginine [periplasm] + Ornithine [cytoplasm] <-> L-arginine [cytoplasm] + Ornithine [periplasm] | several | - | - | -
ornithine transport via ABC system, periplasmatic | ATP [cytoplasm] + Water [cytoplasm] + Ornithine [periplasm] -> ADP [cytoplasm] + proton [cytoplasm] + Ornithine [cytoplasm] + hydrogenphosphate [cytoplasm] | several | 3.6.3.21 | - | -
Ornithine diffusion extracellular to periplasm | Ornithine [extracellular] <-> Ornithine [periplasm] | several | - | - | -
L-asparagine diffusion extracellular to periplasm | L-asparagine [extracellular] <-> L-asparagine [periplasm] | several | - | - | -
L-asparagine reversible transport via proton symport, periplasmatic | L-asparagine [periplasm] + proton [periplasm] <-> L-asparagine [cytoplasm] + proton [cytoplasm] | several | - | - | -
arsenite diffusion extracellular to periplasm | arsenite [extracellular] <-> arsenite [periplasm] | several | - | - | -
arsenite transport via diffusion, periplasmatic | arsenite [periplasm] <-> arsenite [cytoplasm] | several | - | - | -
arsenate diffusion extracellular to periplasm | arsenate [extracellular] <-> arsenate [periplasm] | several | - | - | -
Arsenate transport via permease, periplasmatic | arsenate [periplasm] <-> arsenate [cytoplasm] | several | - | - | -
L-aspartate diffusion extracellular to periplasm | L-aspartate [extracellular] <-> L-aspartate [periplasm] | several | - | - | -
L-aspartate transport via ABC system, periplasmatic | L-aspartate [periplasm] + ATP [cytoplasm] + Water [cytoplasm] -> ADP [cytoplasm] + L-aspartate [cytoplasm] + proton [cytoplasm] + hydrogenphosphate [cytoplasm] | several | 3.6.3.21 | - | -
L-aspartate reversible transport via proton symport, periplasmatic | L-aspartate [periplasm] + proton [periplasm] <-> L-aspartate [cytoplasm] + proton [cytoplasm] | several | - | - | -
butanesulfonate diffusion extracellular to periplasm | butanesulfonate [extracellular] <-> butanesulfonate [periplasm] | several | - | - | -
butanesulfonate transport via ABC system, periplasmatic | ATP [cytoplasm] + butanesulfonate [periplasm] + Water [cytoplasm] -> ADP [cytoplasm] + butanesulfonate [cytoplasm] + proton [cytoplasm] + hydrogenphosphate [cytoplasm] | several | - | - | -
butyrate diffusion extracellular to periplasm | Butyrate [extracellular] <-> Butyrate [periplasm] | several | - | - | -
Butyrate transport via proton symport, periplasmatic | Butyrate [periplasm] + proton [periplasm] -> Butyrate [cytoplasm] + proton [cytoplasm] | several | - | - | -
Benzamide transport via proton symport, periplasm | Benzamide [periplasm] + proton [periplasm] <-> Benzamide [cytoplasm] + proton [cytoplasm] | several | - | - | -
beta-glucuronidase reaction product export Benzoate, periplasmatic | benzoate [cytoplasm] -> benzoate [periplasm] | several | - | - | -
benzoate diffusion extracellular to periplasm | benzoate [extracellular] <-> benzoate [periplasm] | several | - | - | -
calcium(2+) diffusion extracellular to periplasm | calcium(2+) [extracellular] <-> calcium(2+) [periplasm] | several | 3.6.3.8 | - | -
Calcium transport via proton antiport, irreversible, periplasmatic | calcium(2+) [periplasm] + proton [cytoplasm] -> calcium(2+) [cytoplasm] + proton [periplasm] | several | - | - | -
Cob(I)alamin diffusion extracellular to periplasm | Cob(I)alamin [extracellular] <-> Cob(I)alamin [periplasm] | several | - | - | -
Cob(1)alamin transport via ABC system, periplasmatic | ATP [cytoplasm] + Cob(I)alamin [periplasm] + Water [cytoplasm] -> ADP [cytoplasm] + Cob(I)alamin [cytoplasm] + proton [cytoplasm] + hydrogenphosphate [cytoplasm] | several | 3.6.3.33 | - | -
Cob(II)alamin diffusion extracellular to periplasm | Cob(II)alamin [extracellular] <-> Cob(II)alamin [periplasm] | several | - | - | -
Cob(II)alamin transport via ABC system, periplasmatic | ATP [cytoplasm] + Cob(II)alamin [periplasm] + Water [cytoplasm] -> ADP [cytoplasm] + Cob(II)alamin [cytoplasm] + proton [cytoplasm] + hydrogenphosphate [cytoplasm] | several | - | - | -
cadmium transport out via ABC system, periplasmatic | ATP [cytoplasm] + Cadmium [cytoplasm] + Water [cytoplasm] -> ADP [cytoplasm] + Cadmium [periplasm] + proton [cytoplasm] + hydrogenphosphate [cytoplasm] | several | - | - | -
cadmium transport out via antiport, reversible, periplasmatic | Cadmium [cytoplasm] + proton [periplasm] + potassium [periplasm] <-> Cadmium [periplasm] + proton [cytoplasm] + potassium [cytoplasm] | several | - | - | -
Cadmium diffusion extracellular to periplasm | Cadmium [extracellular] <-> Cadmium [periplasm] | several | - | - | -
potassium transport via uniport reversible (facilitated diffusion), periplasmatic | potassium [periplasm] <-> potassium [cytoplasm] | several | - | - | -
ZN2t4, periplasmatic | proton [periplasm] + potassium [periplasm] + Zinc [cytoplasm] <-> proton [cytoplasm] + potassium [cytoplasm] + Zinc [periplasm] | several | - | - | -
Zinc diffusion extracellular to periplasm | Zinc [extracellular] <-> Zinc [periplasm] | several | - | - | -
zinc transport via ABC system, periplasmatic | ATP [cytoplasm] + Water [cytoplasm] + Zinc [periplasm] -> ADP [cytoplasm] + proton [cytoplasm] + hydrogenphosphate [cytoplasm] + Zinc [cytoplasm] | several | 3.6.3.5 | - | -
L-cysteinylglycine diffusion extracellular to periplasm | L-cysteinylglycine [extracellular] <-> L-cysteinylglycine [periplasm] | several | - | - | -
L-cysteinylglycine transport via ABC system, periplasmatic | ATP [cytoplasm] + L-cysteinylglycine [periplasm] + Water [cytoplasm] -> ADP [cytoplasm] + L-cysteinylglycine [cytoplasm] + proton [cytoplasm] + hydrogenphosphate [cytoplasm] | several | - | - | -
Citrate diffusion extracellular to periplasm | Citrate [extracellular] <-> Citrate [periplasm] | several | - | - | -
citrate transport in via proton symport, periplasmatic | Citrate [periplasm] + proton [periplasm] -> Citrate [cytoplasm] + proton [cytoplasm] | several | - | - | -
Chloride diffusion extracellular to periplasm | Chloride [extracellular] <-> Chloride [periplasm] | several | - | - | -
Major Facilitator(MFS) TCDB:2.A.1.14.6, periplasmatic | Chloride [periplasm] <-> Chloride [cytoplasm] | several | - | - | -
carbon dioxide diffusion extracellular to periplasm | Carbon dioxide [extracellular] <-> Carbon dioxide [periplasm] | several | - | - | -
CO2 Transporter via Diffusion, periplasmatic | Carbon dioxide [periplasm] <-> Carbon dioxide [cytoplasm] | several | - | - | -
Co2+ diffusion extracellular to periplasm | Co2+ [extracellular] <-> Co2+ [periplasm] | several | - | - | -
cobalt transport in/out via permease (no H+), periplasmatic | Co2+ [cytoplasm] <-> Co2+ [periplasm] | several | - | - | -
cytosine diffusion extracellular to periplasm | cytosine [extracellular] <-> cytosine [periplasm] | several | - | - | -
cytosine transport in via proton symport, periplasmatic | cytosine [periplasm] + proton [periplasm] -> cytosine [cytoplasm] + proton [cytoplasm] | several | - | - | -
Cu2+ diffusion extracellular to periplasm | Cu2+ [extracellular] <-> Cu2+ [periplasm] | several | - | - | -
Copper transport via ABC system, periplasmatic | ATP [cytoplasm] + Cu2+ [periplasm] + Water [cytoplasm] -> ADP [cytoplasm] + Cu2+ [cytoplasm] + proton [cytoplasm] + hydrogenphosphate [cytoplasm] | several | - | - | -
Copper export via ATPase, periplasmatic | ATP [cytoplasm] + Cu2+ [cytoplasm] + Water [cytoplasm] -> ADP [cytoplasm] + Cu2+ [periplasm] + proton [cytoplasm] + hydrogenphosphate [cytoplasm] | several | - | - | -
laurate diffusion extracellular to periplasm | laurate [extracellular] <-> laurate [periplasm] | several | - | - | -
Fatty acid (dodecanoate) transport via facilitated irreversible diffusion, periplasmatic | laurate [periplasm] <-> laurate [cytoplasm] | several | - | - | -
2,3-dihydroxicinnamic acid diffusion extracellular to periplasm | 2,3-dihydroxicinnamic acid [extracellular] <-> 2,3-dihydroxicinnamic acid [periplasm] | several | - | - | -
2,3-dihydroxicinnamic acid transport in via proton symport reversible, periplasmatic | 2,3-dihydroxicinnamic acid [periplasm] + proton [periplasm] <-> 2,3-dihydroxicinnamic acid [cytoplasm] + proton [cytoplasm] | several | - | - | -
3-(2,3-Dihydroxyphenyl)propanoate diffusion extracellular to periplasm | 3-(2,3-Dihydroxyphenyl)propanoate [extracellular] <-> 3-(2,3-Dihydroxyphenyl)propanoate [periplasm] | several | - | - | -
3-(2,3-Dihydroxyphenyl)propanoate transport in via proton symport reversible, periplasmatic | 3-(2,3-Dihydroxyphenyl)propanoate [periplasm] + proton [periplasm] <-> 3-(2,3-Dihydroxyphenyl)propanoate [cytoplasm] + proton [cytoplasm] | several | - | - | -
2-deoxy-D-ribose diffusion extracellular to periplasm | 2-deoxy-D-ribose [extracellular] <-> 2-deoxy-D-ribose [periplasm] | several | - | - | -
Deoxyribose transport via ABC system, periplasmatic | ATP [cytoplasm] + 2-deoxy-D-ribose [periplasm] + Water [cytoplasm] -> ADP [cytoplasm] + 2-deoxy-D-ribose [cytoplasm] + proton [cytoplasm] + hydrogenphosphate [cytoplasm] | several | - | - | -
etha[c] diffusion extracellular to periplasm | Ethanolamine [extracellular] <-> Ethanolamine [periplasm] | several | - | - | -
Ethanolamine transport in via proton symport, periplasmatic | Ethanolamine [periplasm] + proton [periplasm] -> Ethanolamine [cytoplasm] + proton [cytoplasm] | several | - | - | -
Erythritol diffusion extracellular to periplasm | Erythritol [extracellular] <-> Erythritol [periplasm] | several | - | - | -
Erythritol transport via ABC system, periplasmatic | ATP [cytoplasm] + Erythritol [periplasm] + Water [cytoplasm] -> ADP [cytoplasm] + Erythritol [cytoplasm] + proton [cytoplasm] + hydrogenphosphate [cytoplasm] | several | - | - | -
ethanesulfonate diffusion extracellular to periplasm | ethanesulfonate [extracellular] <-> ethanesulfonate [periplasm] | several | - | - | -
ethanesulfonate transport via ABC system, periplasmatic | ATP [cytoplasm] + ethanesulfonate [periplasm] + Water [cytoplasm] -> ADP [cytoplasm] + ethanesulfonate [cytoplasm] + proton [cytoplasm] + hydrogenphosphate [cytoplasm] | several | - | - | -
Fe2+ diffusion extracellular to periplasm | Fe2+ [extracellular] <-> Fe2+ [periplasm] | several | - | - | -
iron (II) transport via ABC system, periplasmatic | ATP [cytoplasm] + Fe2+ [periplasm] + Water [cytoplasm] -> ADP [cytoplasm] + Fe2+ [cytoplasm] + proton [cytoplasm] + hydrogenphosphate [cytoplasm] | several | - | - | -
Fe3+ diffusion extracellular to periplasm | Fe3+ [extracellular] <-> Fe3+ [periplasm] | several | - | - | -
iron (III) transport via ABC system, periplasmatic | ATP [cytoplasm] + Fe3+ [periplasm] + Water [cytoplasm] -> ADP [cytoplasm] + Fe3+ [cytoplasm] + proton [cytoplasm] + hydrogenphosphate [cytoplasm] | several | 3.6.3.30 | - | -
D-Fructose diffusion extracellular to periplasm | D-Fructose [extracellular] <-> D-Fructose [periplasm] | several | - | - | -
D-fructose transport via PEP:Pyr PTS, periplasmatic | D-Fructose [periplasm] + Phosphoenolpyruvate [cytoplasm] -> D-Fructose 1-phosphate [cytoplasm] + Pyruvate [cytoplasm] | several | - | - | -
L-fucose diffusion extracellular to periplasm | L-fucose [extracellular] <-> L-fucose [periplasm] | several | - | - | -
L-fucose transport via proton symport (2 per proton), periplasmatic | 2 L-fucose [periplasm] + proton [periplasm] <-> 2 L-fucose [cytoplasm] + proton [cytoplasm] | several | - | - | -
Fumarate diffusion extracellular to periplasm | Fumarate [extracellular] <-> Fumarate [periplasm] | several | - | - | -
fumarate reversible transport via symport, periplasmatic | Fumarate [periplasm] + proton [periplasm] <-> Fumarate [cytoplasm] + proton [cytoplasm] | several | - | - | -
D-Galactonate diffusion extracellular to periplasm | D-Galactonate [extracellular] <-> D-Galactonate [periplasm] | several | - | - | -
D-galactonate transport via proton symport, reversible, periplasmatic | D-Galactonate [periplasm] + proton [periplasm] <-> D-Galactonate [cytoplasm] + proton [cytoplasm] | several | - | - | -
D-Galactarate diffusion extracellular to periplasm | D-Galactarate [extracellular] <-> D-Galactarate [periplasm] | several | - | - | -
galactarate transport in via proton symport, periplasmatic | D-Galactarate [periplasm] + proton [periplasm] <-> D-Galactarate [cytoplasm] + proton [cytoplasm] | several | - | - | -
galactitol diffusion extracellular to periplasm | galactitol [extracellular] <-> galactitol [periplasm] | several | - | - | -
Galactitol transport via PEP:Pyr PTS, periplasmatic | galactitol [periplasm] + Phosphoenolpyruvate [cytoplasm] -> Galactitol 1-phosphate [cytoplasm] + Pyruvate [cytoplasm] | several | - | - | -
galacturonate transport in via proton symport, periplasmatic | D-Galacturonate [cytoplasm] + proton [cytoplasm] <-> D-Galacturonate [periplasm] + proton [periplasm] | several | - | - | -
D-Galacturonate diffusion extracellular to periplasm | D-Galacturonate [extracellular] <-> D-Galacturonate [periplasm] | several | - | - | -
D-Galactose diffusion extracellular to periplasm | D-Galactose [extracellular] <-> D-Galactose [periplasm] | several | - | - | -
D-galactose transport via ABC system, periplasmatic | ATP [cytoplasm] + D-Galactose [periplasm] + Water [cytoplasm] -> ADP [cytoplasm] + D-Galactose [cytoplasm] + proton [cytoplasm] + hydrogenphosphate [cytoplasm] | several | 3.6.3.17 | - | -
D-Glucosamine diffusion extracellular to periplasm | D-Glucosamine [extracellular] <-> D-Glucosamine [periplasm] | several | - | - | -
D-glucosamine transport via PEP:Pyr PTS, periplasmatic | D-Glucosamine [periplasm] + Phosphoenolpyruvate [cytoplasm] -> D-Glucosamine 6-phosphate [cytoplasm] + Pyruvate [cytoplasm] | several | - | - | -
glucosamine transport (proton symport), periplasmatic | D-Glucosamine [periplasm] + proton [periplasm] <-> D-Glucosamine [cytoplasm] + proton [cytoplasm] | several | - | - | -
glycolaldehyde diffusion extracellular to periplasm | glycolaldehyde [extracellular] <-> glycolaldehyde [periplasm] | several | - | - | -
Glycoaldehydye reversible transport, periplasmatic | glycolaldehyde [periplasm] <-> glycolaldehyde [cytoplasm] | several | - | - | -
D-gluconate diffusion extracellular to periplasm | D-gluconate [extracellular] <-> D-gluconate [periplasm] | several | - | - | -
D-gluconate transport via proton symport, reversible, periplasmatic | D-gluconate [periplasm] + proton [periplasm] <-> D-gluconate [cytoplasm] + proton [cytoplasm] | several | - | - | -
D-glucarate(2-) diffusion extracellular to periplasm | D-glucarate(2-) [extracellular] <-> D-glucarate(2-) [periplasm] | several | - | - | -
glucarate transport in via proton symport, periplasmatic | D-glucarate(2-) [periplasm] + proton [periplasm] <-> D-glucarate(2-) [cytoplasm] + proton [cytoplasm] | several | - | - | -
D-glucuronate diffusion extracellular to periplasm | D-glucuronate [extracellular] <-> D-glucuronate [periplasm] | several | - | - | -
glucuronate transport in via proton symport, periplasmatic | D-glucuronate [periplasm] + proton [periplasm] <-> D-glucuronate [cytoplasm] + proton [cytoplasm] | several | - | - | -
D-glucose diffusion extracellular to periplasm | D-glucose [extracellular] <-> D-glucose [periplasm] | several | - | - | -
D-glucose transport via ABC system, periplasmatic | ATP [cytoplasm] + D-glucose [periplasm] + Water [cytoplasm] -> ADP [cytoplasm] + D-glucose [cytoplasm] + proton [cytoplasm] + hydrogenphosphate [cytoplasm] | several | 3.6.3.17 | - | -
D-glucose transport via PEP:Pyr PTS, periplasmatic | D-glucose [periplasm] + Phosphoenolpyruvate [cytoplasm] -> D-Glucose 6-phosphate [cytoplasm] + Pyruvate [cytoplasm] | several | - | - | -
L-glutamine diffusion extracellular to periplasm | L-glutamine [extracellular] <-> L-glutamine [periplasm] | several | - | - | -
L-glutamine transport via ABC system, periplasmatic | ATP [cytoplasm] + L-glutamine [periplasm] + Water [cytoplasm] -> ADP [cytoplasm] + L-glutamine [cytoplasm] + proton [cytoplasm] + hydrogenphosphate [cytoplasm] | several | 3.6.3.21 | - | -
L-glutamate diffusion extracellular to periplasm | L-glutamate [extracellular] <-> L-glutamate [periplasm] | several | - | - | -
L-glutamate transport via ABC system, periplasmatic | ATP [cytoplasm] + L-glutamate [periplasm] + Water [cytoplasm] -> ADP [cytoplasm] + L-glutamate [cytoplasm] + proton [cytoplasm] + hydrogenphosphate [cytoplasm] | several | 3.6.3.21 | - | -
L-glutamate transport via proton symport, reversible, periplasmatic | L-glutamate [periplasm] + proton [periplasm] <-> L-glutamate [cytoplasm] + proton [cytoplasm] | several | - | - | -
Glycyl-L-asparagine diffusion extracellular to periplasm | Glycyl-L-asparagine [extracellular] <-> Glycyl-L-asparagine [periplasm] | several | - | - | -
Glycyl-L-asparagine transport via ABC system, periplasmatic | ATP [cytoplasm] + Glycyl-L-asparagine [periplasm] + Water [cytoplasm] -> ADP [cytoplasm] + Glycyl-L-asparagine [cytoplasm] + proton [cytoplasm] + hydrogenphosphate [cytoplasm] | several | - | - | -
Glycyl-L-aspartate diffusion extracellular to periplasm | Glycyl-L-aspartate [extracellular] <-> Glycyl-L-aspartate [periplasm] | several | - | - | -
Glycyl-L-aspartate transport via ABC system, periplasmatic | ATP [cytoplasm] + Glycyl-L-aspartate [periplasm] + Water [cytoplasm] -> ADP [cytoplasm] + Glycyl-L-aspartate [cytoplasm] + proton [cytoplasm] + hydrogenphosphate [cytoplasm] | several | - | - | -
glycine betaine diffusion extracellular to periplasm | glycine betaine [extracellular] <-> glycine betaine [periplasm] | several | - | - | -
Glycine betaine transport via ABC system, periplasmatic | ATP [cytoplasm] + glycine betaine [periplasm] + Water [cytoplasm] -> ADP [cytoplasm] + glycine betaine [cytoplasm] + proton [cytoplasm] + hydrogenphosphate [cytoplasm] | several | - | - | -
Glycerol 3-phosphate diffusion extracellular to periplasm | Glycerol 3-phosphate [extracellular] <-> Glycerol 3-phosphate [periplasm] | several | - | - | -
sn-Glycerol 3-phosphate transport via ABC system, periplasmatic | ATP [cytoplasm] + Glycerol 3-phosphate [periplasm] + Water [cytoplasm] -> ADP [cytoplasm] + Glycerol 3-phosphate [cytoplasm] + proton [cytoplasm] + hydrogenphosphate [cytoplasm] | several | 3.6.3.20 | - | -
Gly-Cys diffusion extracellular to periplasm | Gly-Cys [extracellular] <-> Gly-Cys [periplasm] | several | - | - | -